One subsystem of Roseitalea-porphyridii (paromita98/RECONSTRUCTION-OF-GENOME-SCALE-METABOLIC-MODEL), a genome-scale metabolic model of Roseitalea porphyridii: 3 reactions and 4 genes.

1. Acetyl-CoA:acetyl-CoA C-acetyltransferase, EC 2.3.1.9
   2 Acetyl-CoA <-> CoA + Acetoacetyl-CoA  (cytosol)
   Genes: NZ_CP036532_1_2287126_2288313 or NZ_CP036532_1_377404_378609 or NZ_CP036532_1_97785_96613

2. butanoyl-CoA:acetyl-CoA C-butanoyltransferase, EC 2.3.1.9, 2.3.1.16
   Acetyl-CoA + Butyryl-CoA <-> CoA + 3-Oxohexanoyl-CoA  (cytosol)

3. (R)-3-Hydroxybutanoate:NAD+ oxidoreductase, EC 1.1.1.30
   NAD + (R)-3-Hydroxybutanoate <-> H+ + NADH + Acetoacetate  (cytosol)
   Genes: NZ_CP036532_1_153248_152478

Genes: NZ_CP036532_1_2287126_2288313, NZ_CP036532_1_377404_378609, NZ_CP036532_1_97785_96613, NZ_CP036532_1_153248_152478

Subsystem: ketolysis